Target: Lep
Organism: Mus musculus (translated from human by orthology)
Evidence: text mining, prediction, high-throughput screens or automatic expansion of pathway diagrams; not curated as such by hand
Identifier: P41160
Protein name: Leptin

Text-mined or predicted regulation:
- Arnt (Aryl hydrocarbon receptor nuclear translocator) induces transcription of Lep [ExTRI, GEREDB, PAZAR, RegNetwork, TRED, DoRothEA confidence D; PMID 12215445, 12084725]
- Hmga1 (High mobility group protein HMG-I/HMG-Y) induces transcription of Lep [ExTRI; PMID 11259597, 19633359]
- Ar (Androgen receptor) induces transcription of Lep [GEREDB; PMID 18703637]
- Arid5b (AT-rich interactive domain-containing protein 5B) represses transcription of Lep [ExTRI, GEREDB; PMID 18070594]
- Gfi1 induces transcription of Lep [ExTRI; PMID 22042697]
- Ncoa1 (Nuclear receptor coactivator 1) induces transcription of Lep [ExTRI; PMID 17344214]
- Ncor2 induces transcription of Lep [GEREDB; PMID 20371609]
- Nfatc4 (Nuclear factor of activated T-cells, cytoplasmic 4) induces transcription of Lep [ExTRI; PMID 19560554]
- Nfkb1 (Nuclear factor NF-kappa-B p105 subunit) induces transcription of Lep [ExTRI; PMID 12423202]
- Nhlh2 (Helix-loop-helix protein 2) induces transcription of Lep [ExTRI; PMID 24486192]
- Nkx3-1 (Homeobox protein Nkx-3.1) induces transcription of Lep [ExTRI; PMID 17639064]
- Nr3c2 induces transcription of Lep [GEREDB; PMID 19939912]
- Nr4a1 (Nuclear receptor subfamily 4 group A member 1) induces transcription of Lep [ExTRI; PMID 21386799]
- Nr4a3 (Nuclear receptor subfamily 4 group A member 3) induces transcription of Lep [ExTRI; PMID 23897430]
- Pou1f1 (Pituitary-specific positive transcription factor 1) induces transcription of Lep [GEREDB; PMID 11369443]
- Pou2f1 induces transcription of Lep [GEREDB; PMID 11369443]
- Rela (Transcription factor p65) induces transcription of Lep [ExTRI; PMID 12423202]
- Son (Protein SON) induces transcription of Lep [ExTRI; PMID 20876580]
- Stat5a (Signal transducer and activator of transcription 5A) induces transcription of Lep [ExTRI; PMID 21651786]
- Stat5b (Signal transducer and activator of transcription 5B) induces transcription of Lep [ExTRI; PMID 16306356]
- Tbp (TATA-box-binding protein) regulates transcription of Lep [PAZAR, DoRothEA confidence D; PMID 12760745]
- Tcf4 induces transcription of Lep [GEREDB; PMID 12861022]
- Tfap2b (Transcription factor AP-2-beta) induces transcription of Lep [ExTRI; PMID 20065963]
- Usf1 (Upstream stimulatory factor 1) induces transcription of Lep [ExTRI; PMID 11162472]
- Zbtb17 (Zinc finger and BTB domain-containing protein 17) induces transcription of Lep [ExTRI; PMID 23544093]
- Transcription factors without a cited paper, each regulates transcription of Lep: E2f1, Egr1, Fos, Foxa1, Gata3, Hnf4a, Mitf, Sox2, Tfap2c, Tp53 [PAZAR, DoRothEA confidence D]